Organism: Allium sativum
Source: MapMan bin assignment (PLAZA 5.0)

4,6-dehydratase (1):
Asa6G03152

Synthase (1):
Asa6G00210

MapMan bin: Carbohydrate metabolism > nucleotide sugar biosynthesis > GDP-L-fucose biosynthesis > de novo biosynthesis
Identifier: 3.13.2.1
Parent bin: Carbohydrate metabolism > nucleotide sugar biosynthesis > GDP-L-fucose biosynthesis
Child terms with annotated genes: Carbohydrate metabolism > nucleotide sugar biosynthesis > GDP-L-fucose biosynthesis > de novo biosynthesis > GDP-D-mannose 4,6-dehydratase (MUR1) (1); Carbohydrate metabolism > nucleotide sugar biosynthesis > GDP-L-fucose biosynthesis > de novo biosynthesis > GDP-L-fucose synthase (1)
